# Protein biosynthesis > organelle machinery > plastidial ribosome > large ribosomal subunit proteome > component psRPL17

Organism: Amborella trichopoda
Source: MapMan bin assignment (PLAZA 5.0)

Genes assigned to this bin (1):
- ATR1127G028

Identifier: 17.7.2.1.15
Parent bin: Protein biosynthesis > organelle machinery > plastidial ribosome > large ribosomal subunit proteome
